Isoprenoid biosynthesis in Cystobacter fuscus DSM 52655

Genome GCF_002305875.1 (Myxococcota); 10 of 18 orthologous groups present.

- GlpA, Glycerol-3-phosphate dehydrogenase (COG0578; EC 1.1.5.3): CYFUS_RS01700 (WP_232537300.1, 579 aa)
  a quinone + sn-glycerol 3-phosphate = dihydroxyacetone phosphate + a quinol
- GpsA, Glycerol-3-phosphate dehydrogenase (COG0240; EC 1.1.1.94): CYFUS_RS09795 (WP_095984979.1, 333 aa), CYFUS_RS17200 (WP_095986213.1, 357 aa)
  (1) sn-glycerol 3-phosphate + NAD(+) = dihydroxyacetone phosphate + NADH + H(+). (2) sn-glycerol 3-phosphate + NADP(+) = dihydroxyacetone phosphate + NADPH + H(+)
- DAK1, Dihydroxyacetone kinase (COG2376; EC 2.7.1.29;EC 2.7.1.121): CYFUS_RS18240 (WP_095986380.1, 566 aa)
  dihydroxyacetone + ATP = dihydroxyacetone phosphate + ADP + H(+); dihydroxyacetone + phosphoenolpyruvate = dihydroxyacetone phosphate + pyruvate
- GldA, Glycerol dehydrogenase (COG0371; EC 1.1.1.6): CYFUS_RS24720 (WP_157758632.1, 458 aa)
  glycerol + NAD(+) = dihydroxyacetone + NADH + H(+)
- PksG, 3-hydroxy-3-methylglutaryl CoA synthase (COG3425; EC 2.3.3.10): CYFUS_RS37225 (WP_095989519.1, 417 aa)
  acetoacetyl-CoA + acetyl-CoA + H2O = (3S)-3-hydroxy-3-methylglutaryl-CoA + CoA + H(+)
- HMG1, Hydroxymethylglutaryl-CoA reductase (COG1257; EC 1.1.1.34): CYFUS_RS32880 (WP_095988819.1, 397 aa), CYFUS_RS34755 (WP_095989131.1, 442 aa)
  (R)-mevalonate + 2 NADP(+) + CoA = (3S)-3-hydroxy-3-methylglutaryl-CoA + 2 NADPH + 2 H(+)
- ERG12, Mevalonate kinase (COG1577; EC 2.7.1.36): CYFUS_RS34740 (WP_095989128.1, 359 aa), CYFUS_RS34750 (WP_095989130.1, 316 aa)
  (R)-mevalonate + ATP = (R)-5-phosphomevalonate + ADP + H(+)
- MVD1, Mevalonate pyrophosphate decarboxylase (COG3407; EC 4.1.1.33): CYFUS_RS34745 (WP_095989129.1, 330 aa)
  (R)-5-diphosphomevalonate + ATP = isopentenyl diphosphate + ADP + CO2 + phosphate
- LldD, Isopentenyl-diphosphate delta-isomerase (COG1304; EC 5.3.3.2): CYFUS_RS14735 (WP_095985807.1, 359 aa), CYFUS_RS34760 (WP_232536980.1, 353 aa), CYFUS_RS44320 (WP_095990718.1, 359 aa)
  isopentenyl diphosphate = dimethylallyl diphosphate
- IspA, Geranylgeranyl pyrophosphate synthase (COG0142; EC 2.5.1.10): CYFUS_RS05935 (WP_095984344.1, 356 aa), CYFUS_RS26040 (WP_232536800.1, 368 aa), CYFUS_RS26885 (WP_095987832.1, 334 aa), CYFUS_RS30545 (WP_095988431.1, 296 aa), CYFUS_RS50810 (WP_157758585.1, 371 aa)
  isopentenyl diphosphate + (2E)-geranyl diphosphate = (2E,6E)-farnesyl diphosphate + diphosphate
Not found in this genome: ERG8 (COG3890), Idi (COG1443), Dxr (COG0743), IspD (COG1211), IspE (COG1947), IspF (COG0245), IspG (COG0821), IspH (COG0761)
